GDP-alpha-D-mannose biosynthesis in Moraxella caprae

Class: Nucleotide-sugar biosynthesis. Proteins placed by automatic annotation (unreviewed entries).

Sub-pathway: GDP-alpha-D-mannose from alpha-D-mannose 1-phosphate (GTP route)
Step 1 of 1: mannose-1-phosphate guanylyltransferase (EC 2.7.7.13). Genes: manC1 (NCTC12877_00746, A0A378QYA8)
  alpha-D-mannose 1-phosphate + GTP + H(+) = GDP-alpha-D-mannose + diphosphate [RHEA:15229]
